Organism: Magnolia biondii
Source: MapMan bin assignment (PLAZA 5.0)

Component (4):
MBI16_g18973_MAGBIO, MBI02_g14220_MAGBIO, MBI18_g16977_MAGBIO, MBI05_g41784_MAGBIO

Component (4):
MBI03_g33026_MAGBIO, MBI06_g20719_MAGBIO, MBI13_g02165_MAGBIO, MBI13_g44671_MAGBIO

MapMan bin: Vesicle trafficking > ER export trafficking > protein cargo receptor activities > P24 GPI-anchor protein cargo receptor complex
Identifier: 22.1.2.1
Parent bin: Vesicle trafficking > ER export trafficking > protein cargo receptor activities
Child terms with annotated genes: Vesicle trafficking > ER export trafficking > protein cargo receptor activities > P24 GPI-anchor protein cargo receptor complex > component p24-beta (4); Vesicle trafficking > ER export trafficking > protein cargo receptor activities > P24 GPI-anchor protein cargo receptor complex > component p24-delta (4)
